Pathway: Valine, leucine and isoleucine biosynthesis - Arthrobacter zhaoxinii
KEGG pathway azx00290
Organism: Arthrobacter zhaoxinii (Prokaryotes > Bacteria > Actinomycetota > Arthrobacter)
Genes are placed on KEGG's reference pathway by orthology. The organism may not use every step.
Class: Metabolism > Amino acid metabolism

[Valine/isoleucine biosynthesis, pyruvate => valine / 2-oxobutanoate => isoleucine (module M00019, complete in this genome)]
(1) Pyruvate => (S)-2-Acetolactate. (S)-2-Acetolactate + CO2 <=> 2 Pyruvate (R00226, EC 2.2.1.6). Catalysed by acetolactate synthase I/II/III large subunit: N2K95_03020, N2K95_10745; acetolactate synthase I/III small subunit: ilvN (N2K95_10740).
(2) (S)-2-Acetolactate <=> 3-Hydroxy-3-methyl-2-oxobutanoic acid (R05071, EC 1.1.1.86). Catalysed by ketol-acid reductoisomerase: ilvC (N2K95_10735).
(3) 3-Hydroxy-3-methyl-2-oxobutanoic acid <=> (R)-2,3-Dihydroxy-3-methylbutanoate. (R)-2,3-Dihydroxy-3-methylbutanoate + NADP+ <=> 3-Hydroxy-3-methyl-2-oxobutanoic acid + NADPH + H+ (R04440, EC 1.1.1.86). Catalysed by ketol-acid reductoisomerase: ilvC.
Alternative to steps 2-3: (S)-2-Acetolactate => (R)-2,3-Dihydroxy-3-methylbutanoate. (R)-2,3-Dihydroxy-3-methylbutanoate + NADP+ <=> (S)-2-Acetolactate + NADPH + H+ (R04439, EC 1.1.1.86). Catalysed by ketol-acid reductoisomerase: ilvC.
(4) (R)-2,3-Dihydroxy-3-methylbutanoate => 3-Methyl-2-oxobutanoic acid. (R)-2,3-Dihydroxy-3-methylbutanoate <=> 3-Methyl-2-oxobutanoic acid + H2O (R04441, EC 4.2.1.9). Catalysed by dihydroxy-acid dehydratase: ilvD (N2K95_10750).
(5) 3-Methyl-2-oxobutanoic acid => L-Valine. L-Valine + 2-Oxoglutarate <=> 3-Methyl-2-oxobutanoic acid + L-Glutamate (R01214, EC 2.6.1.42). Catalysed by branched-chain amino acid aminotransferase: N2K95_10685.
(6) New starting compound: 2-Oxobutanoate => (S)-2-Aceto-2-hydroxybutanoate. Pyruvate + 2-Oxobutanoate <=> (S)-2-Aceto-2-hydroxybutanoate + CO2 (R08648, EC 2.2.1.6). Catalysed by acetolactate synthase I/II/III large subunit: N2K95_03020, N2K95_10745; acetolactate synthase I/III small subunit: ilvN.
(7) (S)-2-Aceto-2-hydroxybutanoate <=> (R)-3-Hydroxy-3-methyl-2-oxopentanoate (R05069, EC 1.1.1.86). Catalysed by ketol-acid reductoisomerase: ilvC.
(8) (R)-3-Hydroxy-3-methyl-2-oxopentanoate <=> (R)-2,3-Dihydroxy-3-methylpentanoate. (R)-2,3-Dihydroxy-3-methylpentanoate + NADP+ <=> (R)-3-Hydroxy-3-methyl-2-oxopentanoate + NADPH + H+ (R05068, EC 1.1.1.86). Catalysed by ketol-acid reductoisomerase: ilvC.
(9) (R)-2,3-Dihydroxy-3-methylpentanoate => (S)-3-Methyl-2-oxopentanoic acid. (R)-2,3-Dihydroxy-3-methylpentanoate <=> (S)-3-Methyl-2-oxopentanoic acid + H2O (R05070, EC 4.2.1.9). Catalysed by dihydroxy-acid dehydratase: ilvD.
(10) (S)-3-Methyl-2-oxopentanoic acid => L-Isoleucine. L-Isoleucine + 2-Oxoglutarate <=> (S)-3-Methyl-2-oxopentanoic acid + L-Glutamate (R02199, EC 2.6.1.42). Catalysed by branched-chain amino acid aminotransferase: N2K95_10685.

[Leucine biosynthesis, 2-oxoisovalerate => 2-oxoisocaproate (module M00432, complete in this genome)]
(1) 3-Methyl-2-oxobutanoic acid + Acetyl-CoA => alpha-Isopropylmalate. alpha-Isopropylmalate + CoA <=> Acetyl-CoA + 3-Methyl-2-oxobutanoic acid + H2O (R01213, EC 2.3.3.13). Catalysed by 2-isopropylmalate synthase: leuA (N2K95_08925).
(2) alpha-Isopropylmalate <=> (2R,3S)-3-Isopropylmalate. alpha-Isopropylmalate <=> 2-Isopropylmaleate + H2O (R03968, EC 4.2.1.33). Catalysed by 3-isopropylmalate/(R)-2-methylmalate dehydratase large subunit: leuC (N2K95_10610); 3-isopropylmalate/(R)-2-methylmalate dehydratase small subunit: leuD (N2K95_10605). Then: (2R,3S)-3-Isopropylmalate <=> 2-Isopropylmaleate + H2O (R04001, EC 4.2.1.33). Catalysed by 3-isopropylmalate/(R)-2-methylmalate dehydratase large subunit: leuC; 3-isopropylmalate/(R)-2-methylmalate dehydratase small subunit: leuD.
(3) (2R,3S)-3-Isopropylmalate => 4-Methyl-2-oxopentanoate. (2R,3S)-3-Isopropylmalate + NAD+ <=> (2S)-2-Isopropyl-3-oxosuccinate + NADH + H+ (R04426, EC 1.1.1.85). Catalysed by 3-isopropylmalate dehydrogenase: N2K95_10690. Then: 4-Methyl-2-oxopentanoate + CO2 <=> (2S)-2-Isopropyl-3-oxosuccinate (R01652). Non-enzymatic.

[Isoleucine biosynthesis, pyruvate => 2-oxobutanoate (module M00535, partly present)]
(1) Pyruvate => (R)-2-Methylmalate. Reaction R07399. No gene is listed for this step.
(2) (R)-2-Methylmalate => 2-Methylmaleate. (R)-2-Methylmalate <=> 2-Methylmaleate + H2O (R03896, EC 4.2.1.35). Catalysed by 3-isopropylmalate/(R)-2-methylmalate dehydratase large subunit: leuC; 3-isopropylmalate/(R)-2-methylmalate dehydratase small subunit: leuD.
(3) 2-Methylmaleate => D-erythro-3-Methylmalate. 2-Methylmaleate + H2O <=> D-erythro-3-Methylmalate (R03898, EC 4.2.1.35). Catalysed by 3-isopropylmalate/(R)-2-methylmalate dehydratase large subunit: leuC; 3-isopropylmalate/(R)-2-methylmalate dehydratase small subunit: leuD.
(4) D-erythro-3-Methylmalate => 2-Oxobutanoate. 2-Oxobutanoate + CO2 + NADH + H+ <=> D-erythro-3-Methylmalate + NAD+ (R00994, EC 1.1.1.85). Catalysed by 3-isopropylmalate dehydrogenase: N2K95_10690.

[Further reactions]
L-Threonine => 2-Oxobutanoate. L-Threonine <=> 2-Oxobutanoate + Ammonia (R00996, EC 4.3.1.19). Catalysed by threonine dehydratase: ilvA (N2K95_04355).
3-Methyl-2-oxobutanoic acid <=> L-Valine. L-Valine + Pyruvate <=> 3-Methyl-2-oxobutanoic acid + L-Alanine (R01215, EC 2.6.1.66). Catalysed by alanine-synthesizing transaminase: N2K95_12255.
L-Leucine <=> 4-Methyl-2-oxopentanoate. L-Leucine + 2-Oxoglutarate <=> 4-Methyl-2-oxopentanoate + L-Glutamate (R01090, EC 2.6.1.42). Catalysed by branched-chain amino acid aminotransferase: N2K95_10685.

[Modules complete in this genome]
Valine/isoleucine biosynthesis, pyruvate => valine / 2-oxobutanoate => isoleucine (M00019)
Isoleucine biosynthesis, threonine => 2-oxobutanoate => isoleucine (M00570)
Leucine biosynthesis, 2-oxoisovalerate => 2-oxoisocaproate (M00432)
